Organism: Acetobacter fabarum. Proteins placed by automatic annotation (unreviewed entries).

Member: 6-carboxytetrahydropterin synthase (EC 4.1.2.50). Genes: B8X00_00520 (A0A269Y146)
  7,8-dihydroneopterin 3'-triphosphate + H2O = 6-carboxy-5,6,7,8-tetrahydropterin + triphosphate + acetaldehyde + 2 H(+) [RHEA:27966]
Member: 7-carboxy-7-deazaguanine synthase (EC 4.3.99.3). Genes: queE (B8X00_00510, A0A269Y0Z3)
  6-carboxy-5,6,7,8-tetrahydropterin + H(+) = 7-carboxy-7-carbaguanine + NH4(+) [RHEA:27974]
Member: 7-cyano-7-deazaguanine synthase (EC 6.3.4.20). Genes: queC (B8X00_00515, A0A269Y113)
  7-carboxy-7-carbaguanine + NH4(+) + 2 ATP = 7-cyano-7-carbaguanine + 2 AMP + 2 diphosphate + 2 H(+) [RHEA:27982]

Pathway: 7-cyano-7-deazaguanine biosynthesis (purine metabolism) in Acetobacter fabarum.
